A KEGG organism pathway
Organism: Microbacterium jiangjiandongii (Prokaryotes > Bacteria > Actinomycetota > Microbacterium)
Projected from a reference pathway through KEGG orthologs, so not all of it need apply to this organism.
Only part of this genome's gene assignments is listed here.

## Reaction sequence 1
1. L-Serine <=> O-Acetyl-L-serine. L-Serine + Acetyl-CoA <=> O-Acetyl-L-serine + CoA (R00586, EC 2.3.1.30). Catalysed by serine O-acetyltransferase: cysE (QNO14_03875).
2. O-Acetyl-L-serine + Hydrogen sulfide => L-Cysteine. O-Acetyl-L-serine + Hydrogen sulfide <=> L-Cysteine + Acetate (R00897, EC 2.5.1.47). Catalysed by cysteine synthase: cysK (QNO14_03880).

## Reaction sequence 2 (genes listed for only part of it)
1. L-Methionine => S-Adenosyl-L-methionine. Orthophosphate + Diphosphate + S-Adenosyl-L-methionine <=> ATP + L-Methionine + H2O (R00177, EC 2.5.1.6). Catalysed by S-adenosylmethionine synthetase: metK (QNO14_06175).
2. S-Adenosyl-L-methionine => S-Adenosyl-L-homocysteine. Reaction R04858.
3. S-Adenosyl-L-homocysteine => L-Homocysteine. S-Adenosyl-L-homocysteine + H2O <=> Adenosine + L-Homocysteine (R00192, EC 3.13.2.1). Catalysed by adenosylhomocysteinase: ahcY (QNO14_03395).
4. L-Serine + L-Homocysteine => L-Cystathionine. Reaction R01290.

## Further reactions
- 4-Phospho-L-aspartate => L-Aspartate 4-semialdehyde. L-Aspartate 4-semialdehyde + Orthophosphate + NADP+ <=> 4-Phospho-L-aspartate + NADPH + H+ (R02291, EC 1.2.1.11). Catalysed by aspartate-semialdehyde dehydrogenase: QNO14_11000.
- L-Homoserine => O-Phospho-L-homoserine. ATP + L-Homoserine <=> ADP + O-Phospho-L-homoserine (R01771, EC 2.7.1.39). Catalysed by homoserine kinase: thrB (QNO14_03850).
- O-Phospho-L-serine <=> 3-Phosphonooxypyruvate. O-Phospho-L-serine + 2-Oxoglutarate <=> 3-Phosphonooxypyruvate + L-Glutamate (R04173, EC 2.6.1.52). Catalysed by phosphoserine aminotransferase: serC (QNO14_10300).
- 3-Phosphonooxypyruvate <=> 3-Phospho-D-glycerate. 3-Phospho-D-glycerate + NAD+ <=> 3-Phosphonooxypyruvate + NADH + H+ (R01513, EC 1.1.1.95). Catalysed by D-3-phosphoglycerate dehydrogenase / 2-oxoglutarate reductase: serA (QNO14_08095).
- O-Phospho-L-serine => L-Cysteine. O-Phospho-L-serine + Hydrogen sulfide <=> L-Cysteine + Orthophosphate (R07274, EC 2.5.1.47). Catalysed by cysteine synthase: cysK.

Name of this pathway: Cysteine and methionine metabolism - Microbacterium jiangjiandongii
KEGG pathway mji00270
Class: Metabolism > Amino acid metabolism

## Modules complete in this genome
- Cysteine biosynthesis, serine => cysteine (M00021)
